Organism: Cladophialophora psammophila CBS 110553. Proteins placed by automatic annotation (unreviewed entries).

Sub-pathway: betaine aldehyde from choline (monooxygenase route)
Step 1 of 1: choline monooxygenase (EC 1.14.15.7). Genes: A1O5_07824 (W9WL74), A1O5_06843 (W9WNJ3), A1O5_08288 (W9WTZ2), A1O5_04045 (W9WXH6), A1O5_05314 (W9X3K4), A1O5_05001 (W9X6F4), A1O5_03201 (W9X945), A1O5_00734 (W9XH03), A1O5_04309 (W9XS81)
  choline + 2 reduced [2Fe-2S]-[ferredoxin] + O2 + 2 H(+) = betaine aldehyde hydrate + 2 oxidized [2Fe-2S]-[ferredoxin] + H2O [RHEA:17769]

Pathway: betaine biosynthesis via choline pathway (amine and polyamine biosynthesis) in Cladophialophora psammophila CBS 110553.
